Plasma lipoprotein remodeling

Organism: Mus musculus
Source: Reactome R-MMU-8963899; GO: plasma lipoprotein particle remodeling (GO:0034369)

Inferred computationally, by protein orthology, from the curated human pathway; names of forms and residue numbers follow that pathway's proteins.

PMID: 14748717, 14748713, 10488948

Part of: Lipoprotein metabolism
Child pathways:
- HDL remodeling
- Chylomicron remodeling
- LDL remodeling
- Assembly of active LPL and LIPC lipase complexes

Participating genes (sub-pathways included) (26): Abcg1, Alb, Angptl3, Angptl4, Angptl8, Apoa1, Apoa2, Apoa4, Apoa5, Apob, Apoc2, Apoc3, Apoe, Furin, Gpihbp1, Lcat, Lipc, Lipg, Lmf1, Lmf2, Lpl, Mttp, P4hb, Pcsk5, Pcsk6, Pltp